IMP biosynthesis via de novo pathway in Stemphylium lycopersici

Class: Purine metabolism. Proteins placed by automatic annotation (unreviewed entries).

Sub-pathway: IMP from 5-formamido-1-(5-phospho-D-ribosyl)imidazole-4-carboxamide
Step 1 of 1: IMP cyclohydrolase (EC 3.5.4.10); phosphoribosylaminoimidazolecarboxamide formyltransferase (EC 2.1.2.3). Genes: DDE83_006262 (A0A364MZI7)
  IMP + H2O = 5-formamido-1-(5-phospho-D-ribosyl)imidazole-4-carboxamide [RHEA:18445]
  (6R)-10-formyltetrahydrofolate + 5-amino-1-(5-phospho-beta-D-ribosyl)imidazole-4-carboxamide = 5-formamido-1-(5-phospho-D-ribosyl)imidazole-4-carboxamide + (6S)-5,6,7,8-tetrahydrofolate [RHEA:22192]

Sub-pathway: N(1)-(5-phospho-D-ribosyl)glycinamide from 5-phospho-alpha-D-ribose 1-diphosphate
Step 1 of 2: amidophosphoribosyltransferase (EC 2.4.2.14). Genes: DDE83_008101 (A0A364MUE0)
  5-phospho-beta-D-ribosylamine + L-glutamate + diphosphate = 5-phospho-alpha-D-ribose 1-diphosphate + L-glutamine + H2O [RHEA:14905]

Sub-pathway: N(2)-formyl-N(1)-(5-phospho-D-ribosyl)glycinamide from N(1)-(5-phospho-D-ribosyl)glycinamide (10-formyl THF route)
Step 1 of 1: phosphoribosylglycinamide formyltransferase 1 (EC 2.1.2.2). Genes: DDE83_004199 (A0A364N519)
  N(1)-(5-phospho-beta-D-ribosyl)glycinamide + (6R)-10-formyltetrahydrofolate = N(2)-formyl-N(1)-(5-phospho-beta-D-ribosyl)glycinamide + (6S)-5,6,7,8-tetrahydrofolate + H(+) [RHEA:15053]

Sub-pathway: 5-amino-1-(5-phospho-D-ribosyl)imidazole from N(2)-formyl-N(1)-(5-phospho-D-ribosyl)glycinamide
Step 1 of 2: phosphoribosylformylglycinamidine synthase (EC 6.3.5.3). Genes: DDE83_000521 (A0A364NFR2)
  N(2)-formyl-N(1)-(5-phospho-beta-D-ribosyl)glycinamide + L-glutamine + ATP + H2O = 2-formamido-N(1)-(5-O-phospho-beta-D-ribosyl)acetamidine + L-glutamate + ADP + phosphate + H(+) [RHEA:17129]
Step 2 of 2: phosphoribosylformylglycinamidine cyclo-ligase (EC 6.3.3.1). Genes: DDE83_002445 (A0A364NA18)
  2-formamido-N(1)-(5-O-phospho-beta-D-ribosyl)acetamidine + ATP = 5-amino-1-(5-phospho-beta-D-ribosyl)imidazole + ADP + phosphate + H(+) [RHEA:23032]

Sub-pathway: 5-amino-1-(5-phospho-D-ribosyl)imidazole-4-carboxylate from 5-amino-1-(5-phospho-D-ribosyl)imidazole (carboxylase route)
Step 1 of 1: phosphoribosylaminoimidazole carboxylase (EC 4.1.1.21). Genes: DDE83_004443 (A0A364N4A7)
  5-amino-1-(5-phospho-D-ribosyl)imidazole-4-carboxylate + H(+) = 5-amino-1-(5-phospho-beta-D-ribosyl)imidazole + CO2 [RHEA:10792]

Not placed at a step:
Member: homoserine kinase (EC 2.7.1.39). Genes: DDE83_008208 (A0A364MU25)
  L-homoserine + ATP = O-phospho-L-homoserine + ADP + H(+) [RHEA:13985]
Other members. Genes: DDE83_007370 (A0A364MWH5)
